Organism: Rattus norvegicus (translated from human by orthology)
Evidence: text mining, prediction, high-throughput screens or automatic expansion of pathway diagrams; not curated as such by hand

Text-mined or predicted regulation:
1. Transcription factors without a cited paper, each regulates transcription of [this gene product]: A6JIQ4, A6JMJ5, Kmt2b [ReMap, DoRothEA confidence D]; Egr1, Gata3, Mitf [PAZAR, DoRothEA confidence D]

Target: Carf
Identifier: A0A0G2K3E6